MapMan bin: RNA processing > organelle machineries > RNA editing > mitochondrial RNA editing > MEF10 RNA editing factor
Species: Arabidopsis thaliana
Database: MapMan bin assignment (Mercator4 X4, Ensembl Plants 39)
Identifier: 16.10.3.3.7
Parent bin: RNA processing > organelle machineries > RNA editing > mitochondrial RNA editing

Genes assigned to this bin (1):
- AT3G11460 (Pentatricopeptide repeat (PPR) superfamily protein)
